Organism: Dimorphilus gyrociliatus. Proteins placed by automatic annotation (unreviewed entries).

Member: 3-hydroxyisobutyrate dehydrogenase (EC 1.1.1.31). Genes: DGYR_LOCUS1912 (A0A7I8VBX5)
  3-hydroxy-2-methylpropanoate + NAD(+) = 2-methyl-3-oxopropanoate + NADH + H(+) [RHEA:17681]
Member: 3-hydroxyisobutyryl-CoA hydrolase (EC 3.1.2.4). Genes: DGYR_LOCUS1293 (A0A7I8VA45)
  3-hydroxy-2-methylpropanoyl-CoA + H2O = 3-hydroxy-2-methylpropanoate + CoA + H(+) [RHEA:20888]

Pathway: L-valine degradation (amino-acid degradation) in Dimorphilus gyrociliatus.
